Chromatin organisation > histone chaperone activities > HIRA histone chaperone complex > component CABIN1
Beta vulgaris, MapMan bin assignment (PLAZA 5.0)

Identifier: 12.2.3.3
Parent bin: Chromatin organisation > histone chaperone activities > HIRA histone chaperone complex

Genes assigned to this bin (1):
- EL10Ac2g03960
